A KEGG organism pathway
Organism: Imperialibacter sp. tig00000051 (Prokaryotes > Bacteria > Bacteroidota > Imperialibacter)
Projected from a reference pathway through KEGG orthologs, so not all of it need apply to this organism.
Only part of this genome's gene assignments is listed here.

Reactions
* Malonyl-CoA + Acyl-carrier protein => Malonyl-[acyl-carrier protein]. Malonyl-CoA + Acyl-carrier protein <=> CoA + Malonyl-[acyl-carrier protein] (R01626, EC 2.3.1.39). Catalysed by [acyl-carrier-protein] S-malonyltransferase: fabD (ACMVP2_18915).

The pathway described above: Mycolic acid biosynthesis - Imperialibacter sp. tig00000051
KEGG pathway imp00074
Class: Metabolism > Lipid metabolism

Mycolic acids are alpha-alkyl, beta-hydroxy long-chain fatty acids, which are essential components of the cell walls of mycobacteria and related bacteria such as Nocardia and Rhodococcus. The structures of mycolic acids are composed of a meromycolic chain and an alpha-branch. Functional groups and carbon chain lengths vary depending on the genus, species and strain levels of bacteria. Corynebacteria also synthesize mycolic acids, called corynomycolic acids, which are shorter and less modified than mycobacterial mycolic acids. In mycobacteria, the biosynthetic pathway starts with de novo synthesis and elongation of fatty acids by FAS I and FAS II, respectively. FAS II products undergo further elongation, desaturation and modification to produce meromycolic acids, while carboxylation of very-long-chain acyl-CoA further elongated by FAS I yields carboxyacyl-CoA (alpha-branch). Mycolic beta-ketoester formed by condensation of the activated meromycolic chain and the carboxylated acyl chain, upon reduction, leads to the mature mycolate, TMM (trehalose monomycolate). Mycolyltransferase (Ag85) then catalyzes the transfer of a mycolate from TMM to the cell wall arabinogalactan and to other TMMs to form mAGP and TDM (trehalose dimycolate), respectively.
